Csa07g004450 targets
Camelina sativa, PlantRegMap

Method: promoter motif matches that lie in conserved elements or pass the FunTFBS conservation filter

Targets with a functional binding site (FunTFBS) (182):
Csa02g049150, Csa10g010050, Csa06g049040, Csa08g010740, Csa13g048180, Csa14g032080, Csa11g104570, Csa05g015110, Csa17g092660, Csa04g063380, Csa16g008830, Csa12g042260, Csa04g052080, Csa14g061890, Csa14g067570, Csa16g042270, Csa06g041150, Csa07g050700, Csa11g010950, Csa04g065600, Csa01g024210, Csa02g004520, Csa06g006800, Csa16g043870, Csa02g064320,
Csa07g007070, Csa05g002650, Csa04g051190, Csa17g013580, Csa04g054600, Csa09g087180, Csa02g002270, Csa03g059600, Csa08g051940, Csa18g040780, Csa19g039390, Csa13g055900, CSI1, Csa12g009740, Csa06g024820, Csa13g021400, Csa08g060360, Csa05g094920, Csa15g082730, Csa05g024290, Csa11g005680, Csa03g026240, Csa12g016090, Csa11g082050, Csa19g029140,
Csa16g043420, Csa19g018680, Csa09g084810, Csa05g085750, Csa17g094260, Csa03g032580, Csa06g023930, Csa20g005360, Csa13g056220, Csa15g055470, Csa08g007730, Csa02g005770, Csa05g003820, Csa14g014530, Csa04g042840, Csa11g080040, Csa15g016110, Csa13g008410, Csa13g054660, Csa08g053100, Csa09g011660, Csa14g032090, Csa12g008610, Csa15g023550, Csa07g045770,
Csa17g055600, Csa01g043980, Csa03g032570, Csa19g013270, Csa05g072360, Csa08g063400, Csa18g016340, Csa05g009280, Csa14g011460, Csa12g057450, Csa09g086770, Csa03g037510, Csa12g013610, Csa07g052980, Csa08g011170, Csa14g064390, Csa11g100270, Csa08g063200, Csa19g002890, Csa14g037070, Csa20g006980, Csa19g024500, Csa11g011820, Csa01g032490, Csa13g007150,
Csa07g015350, Csa06g040320, Csa05g025610, Csa04g046310, Csa14g059880, Csa17g026020, Csa18g010370, Csa20g067430, Csa05g014440, Csa06g033590, Csa17g099130, Csa06g030980, Csa14g031780, Csa06g015540, Csa08g012470, Csa08g055420, Csa15g052840, Csa13g001160, Csa17g019320, Csa10g011480, Csa18g031850, Csa15g019930, Csa19g048380, Csa14g037080, Csa03g061060,
Csa11g012340, Csa06g028080, Csa11g006850, Csa13g006190, Csa04g013660, Csa04g062890, Csa05g012500, Csa20g005350, Csa20g006420, Csa10g041060, Csa06g042810, Csa14g009480, Csa01g017980, Csa07g010060, Csa20g017480, Csa04g057800, Csa03g029820, Csa09g062040, Csa01g015620, Csa10g006050, Csa15g001560, Csa14g001780, Csa04g039660, Csa08g011010, Csa11g069690,
Csa13g018550, Csa06g031100, Csa19g023230, Csa07g052250, Csa15g017400, Csa06g048350, Csa04g060440, Csa11g024090, Csa13g001030, Csa17g025580, Csa07g023790, Csa09g087090, Csa14g066260, Csa03g058540, Csa10g008270, Csa02g071830, Csa07g052890, Csa05g007690, Csa01g031450, Csa10g003910, Csa11g009040, Csa07g045760, Csa16g044650, Csa13g021540, Csa17g007260,
Csa19g009850, Csa13g006200, Csa06g051850, Csa04g044290, Csa17g090530, Csa08g060350, Csa19g018670
